Immune System

Organism: Dictyostelium discoideum
Source: Reactome R-DDI-168256

Inferred computationally, by protein orthology, from the curated human pathway; names of forms and residue numbers follow that pathway's proteins.

Contains the pathways:
- Adaptive Immune System
- Cytokine Signaling in Immune system
- Innate Immune System

Members (sub-pathways included) (701): ADA2, DDB_G0267590, DDB_G0267742, DDB_G0267744, DDB_G0267752, DDB_G0267754, DDB_G0267886, DDB_G0267974, DDB_G0268034, DDB_G0268444, DDB_G0268504, DDB_G0268656, DDB_G0268686, DDB_G0268864, DDB_G0268890, DDB_G0269344, DDB_G0269628, DDB_G0269704, DDB_G0270000, DDB_G0270132, DDB_G0270134, DDB_G0270146, DDB_G0270454, DDB_G0271002, DDB_G0271052, DDB_G0271242, DDB_G0271350, DDB_G0271372, DDB_G0271402, DDB_G0271516, DDB_G0271726, DDB_G0272098, DDB_G0272202, DDB_G0272218, DDB_G0272298, DDB_G0272318, DDB_G0272340, DDB_G0272348, DDB_G0272454, DDB_G0272602, DDB_G0272742, DDB_G0272829, DDB_G0273095, DDB_G0273199, DDB_G0273293, DDB_G0273381, DDB_G0273419, DDB_G0273433, DDB_G0273435, DDB_G0273451, DDB_G0273473, DDB_G0273573, DDB_G0274141, DDB_G0274183, DDB_G0274237, DDB_G0274261, DDB_G0274339, DDB_G0274461, DDB_G0274743, DDB_G0274833, DDB_G0274879, DDB_G0274897, DDB_G0275145, DDB_G0275243, DDB_G0275415, DDB_G0275547, DDB_G0275917, DDB_G0276007, DDB_G0276047, DDB_G0276227, DDB_G0276513, DDB_G0276549, DDB_G0276567, DDB_G0276661, DDB_G0277011, DDB_G0277047, DDB_G0277053, DDB_G0277075, DDB_G0277093, DDB_G0277243, DDB_G0277249, DDB_G0277449, DDB_G0277615, DDB_G0277773, DDB_G0278049, DDB_G0278133, DDB_G0278183, DDB_G0278295, DDB_G0278401, DDB_G0278535, DDB_G0278563, DDB_G0278635, DDB_G0278671, DDB_G0278773, DDB_G0278981, DDB_G0279003, DDB_G0279059, DDB_G0279093, DDB_G0279139, DDB_G0279425, DDB_G0279493, DDB_G0279513, DDB_G0279675, DDB_G0279745, DDB_G0279767, DDB_G0280091, DDB_G0280347, DDB_G0280423, DDB_G0280437, DDB_G0280557, DDB_G0280581, DDB_G0280603, DDB_G0280643, DDB_G0280855, DDB_G0280895, DDB_G0281077, DDB_G0281079, DDB_G0281265, DDB_G0281325, DDB_G0281369, DDB_G0281401, DDB_G0281639, DDB_G0281657, DDB_G0281675, DDB_G0281679, DDB_G0281833, DDB_G0281979, DDB_G0282107, DDB_G0282109, DDB_G0282177, DDB_G0282179, DDB_G0282391, DDB_G0282441, DDB_G0282479, DDB_G0282517, DDB_G0282683, DDB_G0282859, DDB_G0282991, DDB_G0283057, DDB_G0283229, DDB_G0283301, DDB_G0283475, DDB_G0283667, DDB_G0283837, DDB_G0283893, DDB_G0283939, DDB_G0283983, DDB_G0284155, DDB_G0284251, DDB_G0284307, DDB_G0284367, DDB_G0284753, DDB_G0284755, DDB_G0284763, DDB_G0284793, DDB_G0284997, DDB_G0285063, DDB_G0285149, DDB_G0285177, DDB_G0285261, DDB_G0285265, DDB_G0285445, DDB_G0285449, DDB_G0285581, DDB_G0285639, DDB_G0285709, DDB_G0285797, DDB_G0285837, DDB_G0285897, DDB_G0286055, DDB_G0286289, DDB_G0286315, DDB_G0286387, DDB_G0286465, DDB_G0286691, DDB_G0286699, DDB_G0286991, DDB_G0287185, DDB_G0287221, DDB_G0287415, DDB_G0287559, DDB_G0287731, DDB_G0287799, DDB_G0287833, DDB_G0287859, DDB_G0288093, DDB_G0288095, DDB_G0288097, DDB_G0288221, DDB_G0288473, DDB_G0288563, DDB_G0288619, DDB_G0288683, DDB_G0288717, DDB_G0288795, DDB_G0288895, DDB_G0289029, DDB_G0289033, DDB_G0289063, DDB_G0289099, DDB_G0289195, DDB_G0289231, DDB_G0289563, DDB_G0289701, DDB_G0289749, DDB_G0290073, DDB_G0290231, DDB_G0290547, DDB_G0290593, DDB_G0290629, DDB_G0290641, DDB_G0290883, DDB_G0290931, DDB_G0290965, DDB_G0290971, DDB_G0290985, DDB_G0291003, DDB_G0291023, DDB_G0291131, DDB_G0291332, DDB_G0291510, DDB_G0291524, DDB_G0291612, DDB_G0291796, DDB_G0291810, DDB_G0291902, DDB_G0291918, DDB_G0291984, DDB_G0292128, DDB_G0292144, DDB_G0292160, DDB_G0292302, DDB_G0292362, DDB_G0292506, DDB_G0292586, DDB_G0292610, DDB_G0292642, DDB_G0292880, DDB_G0293202, DDB_G0293626, DDB_G0293674, DDB_G0293678, DDB_G0293756, DDB_G0293786, DDB_G0293846, DDB_G0294571, DDB_G0294577, DDB_G0295681, DDB_G0295683, DDB_G0295811, DDB_G0295845, DG1106, H2AX, H2AZ, H2Av1, H2Av2, H2Av3, H2Bv3, H4a, Rab1C, SUMO, abcA10, abcA11, abcA2, abcA3, abcA4, abcA5, abcA6, abcA7, abcA9, abcB2, abcB3, abcB6, abcB7, abcH4, abiA, abpA, abpD, abpE-1, acly, act1, act10, act17, act18, act22, act23, act24, act25, act26, act27, act28, act3, act31, act33, adrm1-1, agl, agtA, alad, alfA, amdA, anapc1, anapc10, anapc11, anapc2, anapc3, anapc4, anapc5, anapc6, anapc8, ap2a1-1, apm1, arcA, arcB, arcC, arcD, arcE, arkA, arl8, armc8, arpA, arpB, arpC, arpH, atg6B, atg7, atp6v1d, atp6v1g, bip2, brk1, bzpC, bzpL, calA, calB, cand1, cap, catA, cblA-1, cct2, cct8, cda, cdc20, cdc26, cdcD, cdh1, cdk1, cdk9-2, cf60, cfaD, cinC, cnrM, coaA, comG, commd3, copb, cpiA, cpiB, cpiC, cplA, cpnA, cpnB-1, cpnC, cpnD, cpnE, cpnF, cprA, cprB, cprC, cprD, cprE, cprF, cprG, csnk2b, cspA, ctnC, ctsD, ctsZ, culA, culB, culC, culE, cycA, cycD, cypB, ddost, ddx3, ddx41, desA, dgat1, dhcA, dhx9, dlcA, dlcB, dlrA, dnajc13, dnajc3, docD, drkD, dst2, dstA, dstB, dstC, dstD, dus2l, dync1li1, eIF4e3, eef1a1, eef1a2, efbA, eif4e, eif4g, erkA, fba, fia, fip-2, fkbp1, fntA, fntB, fpaA, fpaB-1, gaa, gacC, gacEE, gacFF, gacGG, gacH, gacJ, gacJJ, gacP, gacQ, gapA, gefA, gefAA, gefB, gefBB, gefC, gefD, gefE, gefF, gefG, gefH, gefI, gefJ, gefK, gefL, gefM, gefO, gefP, gefQ, gefR, gefS, gefV, gefW, gefY, gghB, glb1, glkA, glpD, glpV, gmfA, gmsA, gnrA, gnrB, gnrC, gpi, gpmA, grp94, helF, hexb1, hspB, hspD, hspE-1, idhM, ifdA, impdh, isg12, ku70, ku80, lipA, lkhA, lmpA, lmpB, lmpC, lrrA, lst8, lvsD, lyC2, manA, mapbpip, mip1-2, mlcD, mre11, mrrA, mtpn, mvpA, napA, naprt, ncstn, ndkC-1, ndkM, nedd8l1, nedd8l2, nek4, nhp6, nit2, nle1, nosA, noxA, noxB, noxC, nramp1, nxnA, nxnB, orfR1062, ost3, p2xA, p2xB, p2xC, p2xD, p2xE, pakA, pakB, pakC, pakD, pakE, pakF, pdkA, pggt1b, pgmA, pgmB, pho2a, piaA, pirA, pkaC, pkaD, pkbA, pkgD, plc, pldA, pldB, pldC, pldY, pldZ, poxA, pppA, prdx4, prlA, psaA, psenA, psenB, psmA1, psmA2, psmA3, psmA4, psmA5, psmA6, psmA7, psmB2, psmB3, psmB4-1, psmB5, psmB6, psmB7, psmC1, psmC2, psmC3, psmC4, psmC5, psmC6, psmD1, psmD11, psmD12, psmD13, psmD14, psmD2, psmD3, psmD6, psmD7, psmD8-1, psmE3, psrA, pteN, ptpA1-1, ptpB, ptpC, pyk, pykA, qpct, rab14, rab18, rab24, rab4, rab5A, rab5B, rab6, rab7A, rab7B, rab8A, rab8B, rabJ, rabK1, rabK2, rabK3, rabL, rabM, rabN1, rabN2, rabP, rabX, rabZ, rac1A, rapA, rapB, rapC, rapgap1, rapgapB, rasB, rasC, rasD, rasG, rasS, rasU, rasV, rasW, rasX, rasY, rasZ, rbrA, rbx1, rcdBB, redB, rgaA, ripA, rnf160, rps3a, rsmA, rsmB, sarA, scrA, sec1, sec23, sec24, sec24l, sepA, sgkA, sgkB, sgkC, slc44a2, spiA, srp14-1, sugt1, sybA, sybB, symA, syn1A, syn1B, tagA, tagB, tagC, tagD, tceb1, tifA, tirA, tor, trappc1-1, tubB, uba1, uba3, uba5, ubc2, ubcB, ube2c, ube2j2, ube2m, ube2n, ube2s, ube2v, ube2w, ube3a, ubqB, ubqD, ubqF, ubqG, ubqH, ubqI, ubqJ, ubqO, usp14, vatA, vatB, vatC, vatD-1, vatE, vatF, vatH, vatM, vatP, vilA, vilB, vilD, wdr12, zfaA